Gut microbiome atlas model msp_1826: Arginine and proline metabolism
Organism: unclassified Barnesiellaceae (metagenomic species pangenome msp_1826)
23 reactions.
The model file names no subsystems; reactions are grouped by the subsystem or pathway that their identifiers have in BiGG, VMH, KEGG or MetaCyc, so a group may be only a fragment of its pathway.

1. L-Arginine amidinohydrolase, EC 3.5.3.1
   H2O + L-Arginine → Ornithine + Urea  (cytosol)

2. Carbamoyl-phosphate:L-ornithine carbamoyltransferase, EC 2.1.3.3
   Ornithine + Carbamoylphosphate → Phosphate + 2 H+ + Citrulline  (cytosol)

3. L-Arginine carboxy-lyase, EC 4.1.1.19
   L-Arginine + H+ → CO2 + Agmatine  (cytosol)

4. Agmatine iminohydrolase, EC 3.5.3.12
   H2O + Agmatine → NH3 + N-Carbamoylputrescine  (cytosol)

5. N-Carbamoylputrescine amidohydrolase, EC 3.5.1.53
   H2O + 2 H+ + N-Carbamoylputrescine → CO2 + NH3 + Putrescine  (cytosol)

6. Acetyl-CoA:alkane-alpha,omega-diamine N-acetyltransferase, EC 2.3.1.57
   Acetyl-CoA + Putrescine → CoA + H+ + N-Acetylputrescine  (cytosol)

7. putrescine:2-oxoglutarate aminotransferase, EC 2.6.1.29, 2.6.1.82
   2-Oxoglutarate + Putrescine ⇌ L-Glutamate + 4-Aminobutanal  (cytosol)

8. ATP:L-glutamate 5-phosphotransferase, EC 2.7.2.11
   ATP + L-Glutamate + H+ ⇌ ADP + L-Glutamyl 5-phosphate  (cytosol)

9. L-Glutamate-5-semialdehyde:NADP+ 5-oxidoreductase (phosphorylationg), EC 1.2.1.41
   NADP + Phosphate + L-Glutamate5-semialdehyde ⇌ NADPH + L-Glutamyl 5-phosphate  (cytosol)

10. Acetyl-CoA:L-glutamate N-acetyltransferase, EC 2.3.1.1
   Acetyl-CoA + L-Glutamate → CoA + H+ + N-Acetyl-L-glutamate  (cytosol)

11. ATP:N-acetyl-L-glutamate 5-phosphotransferase, EC 2.7.2.8
   ATP + H+ + N-Acetyl-L-glutamate ⇌ ADP + n-acetylglutamyl-phosphate  (cytosol)

12. N-Acetyl-L-glutamate-5-semialdehyde:NADP+ 5-oxidoreductase, EC 1.2.1.38
   NADP + Phosphate + 2-Acetamido-5-oxopentanoate ⇌ NADPH + n-acetylglutamyl-phosphate  (cytosol)

13. N2-Acetyl-L-ornithine:2-oxoglutarate aminotransferase, EC 2.6.1.11
   2-Oxoglutarate + N-Acetylornithine ⇌ L-Glutamate + 2-Acetamido-5-oxopentanoate  (cytosol)

14. 4-Aminobutyraldehyde:NAD+ oxidoreductase, EC 1.2.1.3
   H2O + NADP + 4-Aminobutanal → NADPH + 2 H+ + GABA  (cytosol)

15. alpha-Aminobutyryl histidine hydrolase, EC 3.4.13.3
   H2O + Homocarnosine ⇌ L-Histidine + GABA  (cytosol)

16. 4-aminobutanal:NAD+ 1-oxidoreductase, EC 1.2.1.19, 1.2.1.3
   H2O + NAD + 4-Aminobutanal → NADH + 2 H+ + GABA  (cytosol)

17. N2-Acetyl-L-ornithine amidohydrolase, EC 3.5.1.14, 3.5.1.16
   H2O + N-Acetylornithine → Acetate + Ornithine  (cytosol)

18. L-Proline:NAD+ 5-oxidoreductase, EC 1.5.1.2
   NAD + L-Proline ⇌ NADH + H+ + 1-Pyrroline-5-carboxylate  (cytosol)

19. L-Proline:NADP+ 5-oxidoreductase, EC 1.5.1.2
   NADP + L-Proline ⇌ NADPH + H+ + 1-Pyrroline-5-carboxylate  (cytosol)

20. Creatinine amidohydrolase, EC 3.5.2.10
   H2O + Creatinine → Creatine  (cytosol)

21. trans-4-Hydroxy-L-proline:NAD+ 5-oxidoreductase, EC 1.5.1.2, 1.5.1.12
   NAD + trans-4-Hydroxy-L-proline ⇌ NADH + H+ + 3-Hydroxy-L-1-pyrroline-5-carboxylate  (cytosol)

22. trans-4-Hydroxy-L-proline:NADP+ 5-oxidoreductase, EC 1.5.1.2, 1.5.1.12
   NADP + trans-4-Hydroxy-L-proline ⇌ NADPH + H+ + 3-Hydroxy-L-1-pyrroline-5-carboxylate  (cytosol)

23. N4-Acetylaminobutanal:NAD+ oxidoreductase, EC 1.2.1.3
   H2O + NAD + N4-Acetylaminobutanal → NADH + 2 H+ + 4-Acetamidobutanoate  (cytosol)